A KEGG organism pathway
Organism: Lacticaseibacillus styriensis (Prokaryotes > Bacteria > Bacilli > Lacticaseibacillus)
Genes are placed on KEGG's reference pathway by orthology. The organism may not use every step.
Only part of this genome's gene assignments is listed here.

[Genes]
  ligA (LACSTY_000996): DNA ligase (NAD+) [K01972; EC 6.5.1.2]
  polA (LACSTY_001669): DNA polymerase I [K02335; EC 2.7.7.7]
  pcrA (LACSTY_000995): ATP-dependent DNA helicase UvrD/PcrA/SRS2 [K03657; EC 5.6.2.4]
  helD (LACSTY_001878): ATP-dependent DNA helicase UvrD/PcrA/SRS2 [K03657; EC 5.6.2.4]
  uvrB (LACSTY_000905): excinuclease ABC subunit B [K03702]
  uvrC (LACSTY_001330): excinuclease ABC subunit C [K03703]
  mfd (LACSTY_002471): transcription-repair coupling factor (superfamily II helicase) [K03723; EC 5.6.2.4]

This pathway is Nucleotide excision repair - Lacticaseibacillus styriensis.
KEGG pathway lsb03420
Class: Genetic Information Processing > Replication and repair
